A KEGG organism pathway
Organism: Alteromonas naphthalenivorans (Prokaryotes > Bacteria > other Gammaproteobacteria > Alteromonas)
The steps and any description are KEGG's general ones. This genome's genes are matched to them by orthology.

Reactions:
* 3-Oxo-OPC8-CoA => OPC6-CoA. OPC6-CoA + Acetyl-CoA <=> CoA + 3-Oxo-OPC8-CoA (R07891, EC 2.3.1.16). Catalysed by acetyl-CoA acyltransferase: fadI (ambt_12360), fadA (ambt_15570).
* 3-Oxo-OPC6-CoA => OPC4-CoA. OPC4-CoA + Acetyl-CoA <=> CoA + 3-Oxo-OPC6-CoA (R07895, EC 2.3.1.16). Catalysed by acetyl-CoA acyltransferase: fadI, fadA.
* 3-Oxo-OPC4-CoA => (+)-7-Isojasmonic acid CoA. (+)-7-Isojasmonic acid CoA + Acetyl-CoA <=> CoA + 3-Oxo-OPC4-CoA (R07899, EC 2.3.1.16). Catalysed by acetyl-CoA acyltransferase: fadI, fadA.
* Phosphatidylcholine => (9Z,12Z,15Z)-Octadecatrienoic acid. Phosphatidylcholine + H2O <=> 1-Acyl-sn-glycero-3-phosphocholine + (9Z,12Z,15Z)-Octadecatrienoic acid (R07859, EC 3.1.1.4). Catalysed by phospholipase A1/A2: ambt_18045, ambt_04025; TAG lipase / steryl ester hydrolase / phospholipase A2 / LPA acyltransferase: ambt_04840.
* Phosphatidylcholine => (9Z,12Z,15Z)-Octadecatrienoic acid. Phosphatidylcholine + H2O <=> 2-Acyl-sn-glycero-3-phosphocholine + (9Z,12Z,15Z)-Octadecatrienoic acid (R07860, EC 3.1.1.32). Catalysed by phospholipase A1/A2: ambt_18045, ambt_04025.

This pathway is alpha-Linolenic acid metabolism - Alteromonas naphthalenivorans.
KEGG pathway alt00592
Class: Metabolism > Lipid metabolism
